Methionine Metabolism in Algoriphagus aquimarinus DSM 23399
Subsystem of EMBL GEMs Algoriphagus aquimarinus DSM 23399, a genome-scale metabolic model of Algoriphagus aquimarinus DSM 23399. It holds 18 reactions and 14 genes.
The model file names no subsystems; reactions are grouped by the subsystem or pathway that their identifiers have in BiGG, VMH, KEGG or MetaCyc, so a group may be only a fragment of its pathway.

1. Homoserine O trans acetylase, EC 2.3.1.31
   Acetyl-CoA + L-Homoserine ⇌ CoA + O Acetyl L homoserine  (cytosol)
   Genes: WP_092895815.1

2. O acetylhomoserine  thiol  lyase, EC 2.5.1.49
   Hydrogen sulfide + O Acetyl L homoserine → Acetate + H+ + L-Homocysteine  (cytosol)
   Genes: WP_092895813.1 or WP_092897058.1

3. Adenosylhomocysteinase, EC 3.3.1.1
   S-Adenosyl-L-homocysteine + H2O ⇌ Adenosine + L-Homocysteine  (cytosol)
   Genes: WP_092895023.1

4. Cystathionine beta synthase, EC 4.2.1.22
   L-Homocysteine + L-Serine → L-Cystathionine + H2O  (cytosol)
   Genes: WP_092901476.1

5. Cystathionine g lyase, EC 4.4.1.1
   L-Cystathionine + H2O → 2-Oxobutanoate + L-Cysteine + Ammonium  (cytosol)
   Genes: WP_092897058.1

6. Metb1, EC 2.5.1.48
   L-Cysteine + O Acetyl L homoserine → Acetate + L-Cystathionine + H+  (cytosol)
   Genes: WP_092897058.1

7. O-succinylhomoserine lyase (L-cysteine), EC 2.5.1.48
   L-Cysteine + O-Succinyl-L-homoserine → L-Cystathionine + H+ + Succinate  (cytosol)
   Genes: WP_092897058.1 or (WP_092896488.1 and WP_092897058.1)

8. Methionine synthase, EC 2.1.1.13
   5-Methyltetrahydrofolate + L-Homocysteine → H+ + L-Methionine + 5,6,7,8-Tetrahydrofolate  (cytosol)
   Genes: WP_092894327.1 or WP_092898726.1

9. Methionine adenosyltransferase, EC 2.5.1.6
   ATP + H2O + L-Methionine → S-Adenosyl-L-methionine + Phosphate + Diphosphate  (cytosol)
   Genes: WP_092894193.1

10. Cytosine 5 methyltransferase, EC 2.1.1.37
   S-Adenosyl-L-methionine + Cytosine ⇌ S-Adenosyl-L-homocysteine + H+ + 5-Methylcytosine  (cytosol)

11. Methionine oxidation (spontaneous)
   Hydrogen peroxide + L-Methionine → H2O + L-Methionine Sulfoxide  (cytosol)
   Genes: none (spontaneous)

12. L-methionine-S-oxide reductase, EC 1.8.4.14
   L-Methionine Sulfoxide + Reduced thioredoxin → H2O + L-Methionine + Oxidized thioredoxin  (cytosol)
   Genes: WP_092895890.1 or WP_092897022.1 or (WP_092895890.1 and WP_092898939.1) or (WP_092895890.1 and WP_092901422.1)

13. Methionine oxidation 2 (spontaneous)
   Hydrogen peroxide + L-Methionine → H2O + L-methionine-R-sulfoxide  (cytosol)
   Genes: none (spontaneous)

14. L-methionine-R-sulfoxide reductase, EC 1.8.4.14
   L-methionine-R-sulfoxide + Reduced thioredoxin → H2O + L-Methionine + Oxidized thioredoxin  (cytosol)
   Genes: WP_092897022.1 or WP_092898092.1 or (WP_092898092.1 and WP_092898939.1) or (WP_092898092.1 and WP_092901422.1)

15. METS, EC 2.1.1.13
   5-Methyltetrahydrofolate + L-Homocysteine → L-Methionine + 5,6,7,8-Tetrahydrofolate  (cytosol)
   Genes: WP_092894327.1 or WP_092898726.1

16. Homoserine O-succinyltransferase, EC 2.3.1.46
   L-Homoserine + Succinyl-CoA → CoA + O-Succinyl-L-homoserine  (cytosol)

17. O-succinylhomoserine lyase (H2S), EC 2.5.1.48
   Hydrogen sulfide + O-Succinyl-L-homoserine → H+ + L-Homocysteine + Succinate  (cytosol)
   Genes: WP_092897058.1

18. O succinylhomoserine lyase  elimination   reversible, EC 4.2.99.9
   H2O + O-Succinyl-L-homoserine → 2-Oxobutanoate + H+ + Ammonium + Succinate  (cytosol)
   Genes: WP_092897058.1 or (WP_092896488.1 and WP_092897058.1)

Genes: WP_092895023.1, WP_092895813.1, WP_092897058.1, WP_092901476.1, WP_092895815.1, WP_092894193.1, WP_092894327.1, WP_092898726.1, WP_092895890.1, WP_092897022.1, WP_092898939.1, WP_092901422.1, WP_092898092.1, WP_092896488.1